Organism: Homo sapiens
Evidence: text mining, prediction, high-throughput screens or automatic expansion of pathway diagrams; not curated as such by hand

Text-mined or predicted regulation:
1. Transcription factors without a cited paper, each regulates transcription of [this gene product]: E2F4, TFAP2C [PAZAR, DoRothEA confidence D]

Target: ENPP5
Identifier: Q9UJA9
Protein name: Ectonucleotide pyrophosphatase/phosphodiesterase family member 5